UDP-alpha-D-glucuronate biosynthesis in Paenibacillus endophyticus

Class: Nucleotide-sugar biosynthesis. Proteins placed by automatic annotation (unreviewed entries).

Sub-pathway: UDP-alpha-D-glucuronate from UDP-alpha-D-glucose
Step 1 of 1: UDP-glucose 6-dehydrogenase (EC 1.1.1.22). Genes: FHS16_005065 (A0A7W5CC38), FHS16_005310 (A0A7W5GDL7)
  UDP-alpha-D-glucose + 2 NAD(+) + H2O = UDP-alpha-D-glucuronate + 2 NADH + 3 H(+) [RHEA:23596]
